Organism: Lactuca sativa
Source: LettuceCyc enzyme list, placed on PMN pathways by enzyme name (computationally predicted pathway/genome database)

Steps:
1. chorismate => prephenate (EC 5.4.99.5)
   enzyme: chorismate mutase, encoded by LSAT_1_V5_GN_4_170081, LSAT_1_V5_GN_2_88180
2. prephenate + L-glutamate <=> L-arogenate + 2-oxoglutarate (EC 2.6.1.79)
   no enzyme is linked to this step in the database
3. H+ + L-arogenate => CO2 + H2O + L-phenylalanine (EC 4.2.1.91)
   enzyme: arogenate dehydratase, encoded by LSAT_1_V5_GN_2_25321, LSAT_1_V5_GN_2_95461, LSAT_1_V5_GN_4_137040, LSAT_1_V5_GN_7_11520, LSAT_1_V5_GN_6_74660, LSAT_1_V5_GN_6_41301, LSAT_1_V5_GN_1_129680, LSAT_1_V5_GN_3_38961, LSAT_1_V5_GN_9_67680, LSAT_1_V5_GN_4_159620

Genes (12): LSAT_1_V5_GN_4_170081, LSAT_1_V5_GN_2_88180, LSAT_1_V5_GN_2_25321, LSAT_1_V5_GN_2_95461, LSAT_1_V5_GN_4_137040, LSAT_1_V5_GN_7_11520, LSAT_1_V5_GN_6_74660, LSAT_1_V5_GN_6_41301, LSAT_1_V5_GN_1_129680, LSAT_1_V5_GN_3_38961, LSAT_1_V5_GN_9_67680, LSAT_1_V5_GN_4_159620

Pathway name: L-phenylalanine biosynthesis II

Identifier: PWY-3462
Pathway class: L-phenylalanine Biosynthesis
Part of: superpathway of L-phenylalanine and L-tyrosine biosynthesis
Evidence in the reference record: computational

Summary (from the reference record of this pathway):
The three aromatic amino acids, tryptophan, tyrosine, and phenylalanine, derived from the common precursor chorismate, are not only constituents of proteins but also precursors of many secondary metabolites found in plants. There are two possible routes to synthesize phenylalanine from the intermediate prephenate: via arogenate by the activity of prephenate aminotransferase or via phenylpyruvate by the activity of prephenate dehydratase. The phenylpyruvate route has been confirmed in many microorganisms including E.coli and yeast. However, compiling evidence suggests that many plants employ the arogenate route. There is so far no evidence for the phenylpyruvate route in plants. Prephenate dehydratase has never been detected in any plants. Yet, the two alternative routes have been reported co-exist in many microorganisms. Arogenate is the branch-point and the immediate precursor for the synthesis of both tyrosine and phenylalanine. Arogenate dehydratase is the key enzyme channeling arogenate towards phenylalanine synthesis. Its activity is strongly feedback inhibited by phenylalanine.
